One subsystem of Oribacterium_sp._NK2B42_[OrispNK2B42_FD]-draft (thh32/MiMiC2), a genome-scale metabolic model of Oribacterium sp. NK2B42: 30 reactions and 2 genes.

1. (3R)-3-Hydroxypalmitoyl-[acyl-carrier-protein]:NADP+ oxidoreductase, EC 1.1.1.100
   NADP + R-3-hydroxypalmitoyl-acyl-carrierprotein- <=> H+ + NADPH + 3-oxohexadecanoyl-acp  (cytosol)
   Genes: scaffold00003_175060_174329

2. (3R)-3-Hydroxyhexanoyl-[acyl-carrier-protein]:NADP+ oxidoreductase, EC 1.1.1.100
   NADP + D-3-Hydroxyhexanoyl-[acp] <=> H+ + NADPH + 3-Oxohexanoyl-[acp]  (cytosol)
   Genes: scaffold00003_175060_174329

3. (3R)-3-Hydroxybutanoyl-[acyl-carrier protein]:NADP+ oxidoreductase, EC 1.1.1.100
   NADP + (R)-3-Hydroxybutanoyl-[acyl-carrier protein] <=> H+ + NADPH + Acetoacetyl-ACP  (cytosol)
   Genes: scaffold00003_175060_174329

4. (3R)-3-Hydroxydodecanoyl-[acyl-carrier-protein]:NADP+ oxidoreductase, EC 1.1.1.100
   NADP + D-3-Hydroxydodecanoyl-[acp] <=> H+ + NADPH + 3-oxododecanoyl-acp  (cytosol)
   Genes: scaffold00003_175060_174329

5. (3R)-3-Hydroxyoctanoyl-[acyl-carrier-protein]:NADP+ oxidoreductase, EC 1.1.1.100
   NADP + (R)-3-Hydroxyoctanoyl-[acyl-carrier protein] <=> H+ + NADPH + 3-oxooctanoyl-acp  (cytosol)
   Genes: scaffold00003_175060_174329

6. (3R)-3-Hydroxytetradecanoyl-[acyl-carrier-protein]:NADP+ oxidoreductase, EC 1.1.1.100
   NADP + HMA <=> H+ + NADPH + 3-oxotetradecanoyl-acp  (cytosol)
   Genes: scaffold00003_175060_174329

7. Octanoyl-[acyl-carrier protein]:malonyl-[acyl-carrier-protein] C-acyltransferase (decarboxylating), EC 2.3.1.179, 2.3.1.41
   H+ + Octanoyl-ACP + Malonyl-acyl-carrierprotein- => CO2 + 3-oxodecanoyl-acp + ACP  (cytosol)
   Genes: scaffold00003_174142_172916

8. (3R)-3-Hydroxydecanoyl-[acyl-carrier-protein]:NADP+ oxidoreductase, EC 1.1.1.100
   H+ + NADPH + 3-oxodecanoyl-acp => NADP + (R)-3-Hydroxydecanoyl-[acyl-carrier protein]  (cytosol)
   Genes: scaffold00003_175060_174329

9. Tetradecanoyl-[acyl-carrier protein]:malonyl-[acyl-carrier-protein] C-acyltransferase (decarboxylating), EC 2.3.1.179, 2.3.1.41
   H+ + Malonyl-acyl-carrierprotein- + Myristoyl-ACP => CO2 + 3-oxohexadecanoyl-acp + ACP  (cytosol)
   Genes: scaffold00003_174142_172916

10. dodecanoyl-[acyl-carrier-protein]:malonyl-[acyl-carrier-protein] C-acyltransferase (decarboxylating), EC 2.3.1.179, 2.3.1.41
   H+ + Malonyl-acyl-carrierprotein- + Dodecanoyl-ACP => CO2 + 3-oxotetradecanoyl-acp + ACP  (cytosol)
   Genes: scaffold00003_174142_172916

11. butyryl-[acyl-carrier protein]:malonyl-[acyl-carrier-protein] C-acyltransferase (decarboxylating), EC 2.3.1.179, 2.3.1.41
   H+ + Malonyl-acyl-carrierprotein- + Butyryl-ACP => CO2 + 3-Oxohexanoyl-[acp] + ACP  (cytosol)
   Genes: scaffold00003_174142_172916

12. Decanoyl-[acyl-carrier protein]:malonyl-[acyl-carrier-protein] C-acyltransferase (decarboxylating), EC 2.3.1.179, 2.3.1.41
   H+ + Malonyl-acyl-carrierprotein- + Decanoyl-ACP => CO2 + 3-oxododecanoyl-acp + ACP  (cytosol)
   Genes: scaffold00003_174142_172916

13. hexanoyl-[acyl-carrier protein]:malonyl-[acyl-carrier-protein] C-acyltransferase (decarboxylating), EC 2.3.1.179, 2.3.1.41
   H+ + Malonyl-acyl-carrierprotein- + Hexanoyl-ACP => CO2 + 3-oxooctanoyl-acp + ACP  (cytosol)
   Genes: scaffold00003_174142_172916

14. 3-oxoacyl-[acyl-carrier-protein] synthase (n-C12:1), EC 2.3.1.179, 2.3.1.41
   H+ + Malonyl-acyl-carrierprotein- + cis-dec-3-enoyl-[acyl-carrier protein] => CO2 + ACP + 3-oxo-cis-dodec-5-enoyl-[acyl-carrier protein]  (cytosol)
   Genes: scaffold00003_174142_172916

15. 3-oxoacyl-[acyl-carrier-protein] reductase (n-C12:1), EC 1.1.1.100
   H+ + NADPH + 3-oxo-cis-dodec-5-enoyl-[acyl-carrier protein] <=> NADP + (R)-3-hydroxy-cis-dodec-5-enoyl-[acyl-carrier protein]  (cytosol)
   Genes: scaffold00003_175060_174329

16. 3-oxoacyl-[acyl-carrier-protein] synthase (n-C14:1), EC 2.3.1.179, 2.3.1.41
   H+ + Malonyl-acyl-carrierprotein- + cis-dodec-5-enoyl-[acyl-carrier protein] => CO2 + ACP + 3-oxo-cis-myristol-7-eoyl-[acyl-carrier protein]  (cytosol)
   Genes: scaffold00003_174142_172916

17. 3-oxoacyl-[acyl-carrier-protein] reductase (n-C14:1), EC 1.1.1.100
   H+ + NADPH + 3-oxo-cis-myristol-7-eoyl-[acyl-carrier protein] <=> NADP + (R)-3-hydroxy-cis-myristol-7-eoyl-[acyl-carrier protein]  (cytosol)
   Genes: scaffold00003_175060_174329

18. 3-oxoacyl-[acyl-carrier-protein] synthase (n-C16:1), EC 2.3.1.179, 2.3.1.41
   H+ + Malonyl-acyl-carrierprotein- + Tetradecenoyl-ACP => CO2 + ACP + 3-oxo-cis-palm-9-eoyl-[acyl-carrier protein]  (cytosol)
   Genes: scaffold00003_174142_172916

19. 3-oxoacyl-[acyl-carrier-protein] reductase (n-C16:1), EC 1.1.1.100
   H+ + NADPH + 3-oxo-cis-palm-9-eoyl-[acyl-carrier protein] <=> NADP + (R)-3-hydroxy-cis-palm-9-eoyl-[acyl-carrier protein]  (cytosol)
   Genes: scaffold00003_175060_174329

20. 3-oxoacyl-[acyl-carrier-protein] synthase (n-C18:0), EC 2.3.1.179, 2.3.1.41
   H+ + Malonyl-acyl-carrierprotein- + Palmitoyl-ACP => CO2 + ACP + 3-Oxooctadecanoyl-[acyl-carrier protein]  (cytosol)
   Genes: scaffold00003_174142_172916

21. 3-oxoacyl-[acyl-carrier-protein] reductase (n-C18:0), EC 1.1.1.100
   H+ + NADPH + 3-Oxooctadecanoyl-[acyl-carrier protein] <=> NADP + R-3-Hydroxyoctadecanoyl-acyl-carrierprotein-  (cytosol)
   Genes: scaffold00003_175060_174329

22. 3-oxoacyl-[acyl-carrier-protein] synthase (n-C18:1), EC 2.3.1.179, 2.3.1.41
   H+ + Malonyl-acyl-carrierprotein- + Hexadecenoyl-ACP => CO2 + ACP + 3-oxo-cis-vacc-11-enoyl-[acyl-carrier protein]  (cytosol)
   Genes: scaffold00003_174142_172916

23. 3-oxoacyl-[acyl-carrier-protein] reductase (n-C18:1), EC 1.1.1.100
   H+ + NADPH + 3-oxo-cis-vacc-11-enoyl-[acyl-carrier protein] <=> NADP + (R)-3-hydroxy-cis-vacc-11-enoyl-[acyl-carrier protein]  (cytosol)
   Genes: scaffold00003_175060_174329

24. b-ketoacyl synthetase (Iso-C14:0), EC 2.3.1.179, 2.3.1.41
   12 H+ + 8 NADPH + 4 Malonyl-acyl-carrierprotein- + Iso-C6:0 ACP => 4 H2O + 4 CO2 + 8 NADP + 4 ACP + Iso-C14:0 ACP  (cytosol)
   Genes: scaffold00003_174142_172916

25. b-ketoacyl synthetase (Iso-C15:0), EC 2.3.1.179, 2.3.1.41
   12 H+ + 8 NADPH + 4 Malonyl-acyl-carrierprotein- + Iso-C7:0 ACP => 4 H2O + 4 CO2 + 8 NADP + 4 ACP + iso-C15:0 ACP  (cytosol)
   Genes: scaffold00003_174142_172916

26. b-ketoacyl synthetase (C15:0), EC 2.3.1.179, 2.3.1.41
   15 H+ + 10 NADPH + 5 Malonyl-acyl-carrierprotein- + Fatty Acid (n-C5:0 ACP) => 5 H2O + 5 CO2 + 10 NADP + 5 ACP + pentadecanoyl-ACP (n-C15:0ACP)  (cytosol)
   Genes: scaffold00003_174142_172916

27. b-ketoacyl synthetase (Iso-C16:0), EC 2.3.1.179, 2.3.1.41
   15 H+ + 10 NADPH + 5 Malonyl-acyl-carrierprotein- + Iso-C6:0 ACP => 5 H2O + 5 CO2 + 10 NADP + 5 ACP + Iso-C16:0 ACP  (cytosol)
   Genes: scaffold00003_174142_172916

28. b-ketoacyl synthetase (C17:0), EC 2.3.1.179, 2.3.1.41
   18 H+ + 12 NADPH + 6 Malonyl-acyl-carrierprotein- + Fatty Acid (n-C5:0 ACP) => 6 H2O + 6 CO2 + 12 NADP + 6 ACP + heptadecanoyl-ACP (n-C17:0ACP)  (cytosol)
   Genes: scaffold00003_174142_172916

29. MALONYL-ACPDECARBOX-RXN, EC 2.3.1.179, 2.3.1.41
   H+ + Malonyl-acyl-carrierprotein- => CO2 + Acetyl-ACP  (cytosol)
   Genes: scaffold00003_174142_172916

30. Acyl-[acyl-carrier-protein]:malonyl-[acyl-carrier-protein] C-acyltransferase (decarboxylating), EC 2.3.1.179, 2.3.1.41
   H+ + Malonyl-acyl-carrierprotein- + Acetyl-ACP => CO2 + Acetoacetyl-ACP + ACP  (cytosol)
   Genes: scaffold00003_174142_172916

Genes: scaffold00003_175060_174329, scaffold00003_174142_172916

Subsystem: 8-amino-7-oxononanoate biosynthesis I